Organism: Zobellella endophytica. Proteins placed by automatic annotation (unreviewed entries).

Sub-pathway: (S)-tetrahydrodipicolinate from L-aspartate
Step 1 of 4: aspartate kinase (EC 2.7.2.4). Genes: C7H85_01660 (A0A2P7RD82)
  L-aspartate + ATP = 4-phospho-L-aspartate + ADP [RHEA:23776]
Step 1 of 4: aspartate kinase (EC 2.7.2.4); homoserine dehydrogenase (EC 1.1.1.3). Genes: C7H85_13590 (A0A2P7R2B7), C7H85_05415 (A0A2P7R781)
  L-aspartate + ATP = 4-phospho-L-aspartate + ADP [RHEA:23776]
  L-homoserine + NADP(+) = L-aspartate 4-semialdehyde + NADPH + H(+) [RHEA:15761]
  L-homoserine + NAD(+) = L-aspartate 4-semialdehyde + NADH + H(+) [RHEA:15757]
Step 2 of 4: aspartate-semialdehyde dehydrogenase (EC 1.2.1.11). Genes: asd (C7H85_06670, A0A2P7R970)
  L-aspartate 4-semialdehyde + phosphate + NADP(+) = 4-phospho-L-aspartate + NADPH + H(+) [RHEA:24284]
Step 3 of 4: 4-hydroxy-tetrahydrodipicolinate synthase (EC 4.3.3.7). Genes: dapA (C7H85_10305, A0A2P7R6C0), dapA (C7H85_08505, A0A2P7R8T7)
  L-aspartate 4-semialdehyde + pyruvate = (2S,4S)-4-hydroxy-2,3,4,5-tetrahydrodipicolinate + H2O + H(+) [RHEA:34171]
Step 4 of 4: 4-hydroxy-tetrahydrodipicolinate reductase (EC 1.17.1.8). Genes: dapB (C7H85_10395, A0A2P7R6F4)
  (S)-2,3,4,5-tetrahydrodipicolinate + NAD(+) + H2O = (2S,4S)-4-hydroxy-2,3,4,5-tetrahydrodipicolinate + NADH + H(+) [RHEA:35323]
  (S)-2,3,4,5-tetrahydrodipicolinate + NADP(+) + H2O = (2S,4S)-4-hydroxy-2,3,4,5-tetrahydrodipicolinate + NADPH + H(+) [RHEA:35331]

Sub-pathway: LL-2,6-diaminopimelate from (S)-tetrahydrodipicolinate (succinylase route)
Step 1 of 3: 2,3,4,5-tetrahydropyridine-2,6-dicarboxylate N-succinyltransferase (EC 2.3.1.117). Genes: dapD (C7H85_05945, A0A2P7R7I7)
  (S)-2,3,4,5-tetrahydrodipicolinate + succinyl-CoA + H2O = (S)-2-succinylamino-6-oxoheptanedioate + CoA [RHEA:17325]
Step 3 of 3: succinyl-diaminopimelate desuccinylase (EC 3.5.1.18). Genes: dapE (C7H85_10280, A0A2P7R6D3)
  N-succinyl-(2S,6S)-2,6-diaminopimelate + H2O = (2S,6S)-2,6-diaminopimelate + succinate [RHEA:22608]

Sub-pathway: DL-2,6-diaminopimelate from LL-2,6-diaminopimelate
Step 1 of 1: diaminopimelate epimerase (EC 5.1.1.7). Genes: dapF (C7H85_10695, A0A2P7R572)
  (2S,6S)-2,6-diaminopimelate = meso-2,6-diaminopimelate [RHEA:15393]

Sub-pathway: L-lysine from DL-2,6-diaminopimelate
Step 1 of 1: diaminopimelate decarboxylase (EC 4.1.1.20). Genes: lysA (C7H85_10690, A0A2P7R4L7)
  meso-2,6-diaminopimelate + H(+) = L-lysine + CO2 [RHEA:15101]

Pathway: L-lysine biosynthesis via DAP pathway (amino-acid biosynthesis) in Zobellella endophytica.
